Pathway: Galactose metabolism - Athene cunicularia (burrowing owl)
KEGG pathway acun00052
Organism: Athene cunicularia (burrowing owl) (Eukaryotes > Animals > Birds > Strigiformes)
Derived from the reference map by orthology, which does not show that the pathway is active here.
Class: Metabolism > Carbohydrate metabolism

Galactose degradation, Leloir pathway, galactose => alpha-D-glucose-1P (module M00632, complete in this genome)
(1) D-Galactose <=> alpha-D-Galactose (R10619, EC 5.1.3.3). Catalysed by aldose 1-epimerase: GALM (113478182).
(2) alpha-D-Galactose => alpha-D-Galactose 1-phosphate. ATP + alpha-D-Galactose <=> ADP + alpha-D-Galactose 1-phosphate (R01092, EC 2.7.1.6). Catalysed by galactokinase: GALK1 (113486767).
(3) alpha-D-Galactose 1-phosphate + UDP-glucose <=> UDP-alpha-D-galactose + D-Glucose 1-phosphate. UDP-glucose + alpha-D-Galactose 1-phosphate <=> D-Glucose 1-phosphate + UDP-alpha-D-galactose (R00955, EC 2.7.7.12). Catalysed by UDPglucose--hexose-1-phosphate uridylyltransferase: GALT (113489900).
(4) UDP-alpha-D-galactose <=> UDP-glucose. UDP-glucose <=> UDP-alpha-D-galactose (R00291, EC 5.1.3.2). Catalysed by UDP-glucose 4-epimerase: GALE (113488142).

Further reactions
  D-Galactose <=> Galactitol. D-Galactose + NADH + H+ <=> Galactitol + NAD+ (R01093, EC 1.1.1.21). Catalysed by aldehyde reductase: 113488115, 113488124.
  D-Tagatose 6-phosphate <=> D-Tagatose 1,6-bisphosphate. D-Tagatose 6-phosphate + ATP <=> D-Tagatose 1,6-bisphosphate + ADP (R03236, EC 2.7.1.11). Catalysed by 6-phosphofructokinase 1: PFKP (113476322), PFKL (113483641).
  D-Tagatose 6-phosphate <=> D-Tagatose 1,6-bisphosphate. CTP + D-Tagatose 6-phosphate <=> CDP + D-Tagatose 1,6-bisphosphate (R03237, EC 2.7.1.11). Catalysed by 6-phosphofructokinase 1: PFKP, PFKL.
  D-Tagatose 6-phosphate <=> D-Tagatose 1,6-bisphosphate. UTP + D-Tagatose 6-phosphate <=> UDP + D-Tagatose 1,6-bisphosphate (R03238, EC 2.7.1.11). Catalysed by 6-phosphofructokinase 1: PFKP, PFKL.
  D-Tagatose 6-phosphate <=> D-Tagatose 1,6-bisphosphate. ITP + D-Tagatose 6-phosphate <=> IDP + D-Tagatose 1,6-bisphosphate (R03239, EC 2.7.1.11). Catalysed by 6-phosphofructokinase 1: PFKP, PFKL.
  D-Galactose <=> Galactitol. D-Galactose + NADPH + H+ <=> Galactitol + NADP+ (R01095, EC 1.1.1.21). Catalysed by aldehyde reductase: 113488115, 113488124.
  UDP-alpha-D-galactose => Lactose. UDP-alpha-D-galactose + D-Glucose <=> UDP + Lactose (R00503, EC 2.4.1.22). Catalysed by beta-1,4-galactosyltransferase 1: B4GALT1 (113490200); beta-1,4-galactosyltransferase 2: B4GALT2 (113483103).
  Lactose => alpha-D-Glucose + D-Galactose. Lactose + H2O <=> alpha-D-Glucose + D-Galactose (R01678, EC 3.2.1.108, 3.2.1.23). Catalysed by lactase-phlorizin hydrolase: LCT (113482159); beta-galactosidase: GLB1 (113476839).
  alpha-D-Glucose <=> alpha-D-Glucose 6-phosphate. ATP + alpha-D-Glucose <=> ADP + alpha-D-Glucose 6-phosphate (R01786, EC 2.7.1.1). Catalysed by hexokinase: 113488065, 113481931, 113481846, HK3 (113485282).
  alpha-D-Glucose 6-phosphate <=> alpha-D-Glucose. alpha-D-Glucose 6-phosphate + H2O <=> alpha-D-Glucose + Orthophosphate (R01788, EC 3.1.3.9). Catalysed by glucose-6-phosphatase: G6PC1 (113489216), G6PC3 (113490602), G6PC2 (113482235).
  alpha-D-Galactosyl-(1->3)-1D-myo-inositol <=> D-Galactose + myo-Inositol. alpha-D-Galactosyl-(1->3)-1D-myo-inositol + H2O <=> myo-Inositol + D-Galactose (R01194, EC 3.2.1.22). Catalysed by alpha-galactosidase: GLA (113479934).
  Raffinose => Sucrose. Raffinose + H2O <=> D-Galactose + Sucrose (R01103, EC 3.2.1.22). Catalysed by alpha-galactosidase: GLA.
  Sucrose => D-Glucose + D-Fructose. Sucrose + H2O <=> D-Fructose + D-Glucose (R00801, EC 3.2.1.20). Catalysed by alpha-glucosidase: 113491238; maltase-glucoamylase: SI (113483417); lysosomal alpha-glucosidase: 113485633; neutral alpha-glucosidase C: GANC (113480541).
  Melibiose => D-Galactose + D-Glucose. Melibiose + H2O <=> D-Galactose + D-Glucose (R01101, EC 3.2.1.22). Catalysed by alpha-galactosidase: GLA.
  Stachyose => D-Galactose + Raffinose. Stachyose + H2O <=> Raffinose + D-Galactose (R03634, EC 3.2.1.22). Catalysed by alpha-galactosidase: GLA.
  D-Gal alpha 1->6D-Gal alpha 1->6D-Glucose => Melibiose + D-Galactose. D-Gal alpha 1->6D-Gal alpha 1->6D-Glucose + H2O <=> D-Galactose + Melibiose (R05549, EC 3.2.1.22). Catalysed by alpha-galactosidase: GLA.
  D-Glucose 1-phosphate <=> UDP-glucose. UTP + D-Glucose 1-phosphate <=> Diphosphate + UDP-glucose (R00289, EC 2.7.7.9). Catalysed by UTP--glucose-1-phosphate uridylyltransferase: UGP2 (113477730).
  D-Glucose 1-phosphate <=> alpha-D-Glucose 6-phosphate (R00959, EC 5.4.2.2). Catalysed by phosphoglucomutase: PGM1 (113482757); phosphoglucomutase / phosphopentomutase: PGM2 (113479201).
  3-beta-D-Galactosyl-sn-glycerol <=> Glycerol + D-Galactose. 3-beta-D-Galactosyl-sn-glycerol + H2O <=> D-Galactose + Glycerol (R01104, EC 3.2.1.22). Catalysed by alpha-galactosidase: GLA.
  Epimelibiose <=> D-Mannose + D-Galactose. Epimelibiose + H2O <=> D-Mannose + D-Galactose (R01329, EC 3.2.1.22). Catalysed by alpha-galactosidase: GLA.
  Melibiitol <=> D-Sorbitol + D-Galactose. Melibiitol + H2O <=> D-Sorbitol + D-Galactose (R02926, EC 3.2.1.22). Catalysed by alpha-galactosidase: GLA.

Compounds on the reference map, across all species
UDP-glucose; D-Glucose; UDP-alpha-D-galactose; D-Fructose 6-phosphate; Sucrose; D-Fructose; D-Glucose 1-phosphate; Glycerone phosphate; Glycerol; D-Glyceraldehyde 3-phosphate; D-Galactose; myo-Inositol; D-Mannose; Lactose; alpha-D-Glucose; alpha-D-Galactose 1-phosphate; Raffinose; D-Glyceraldehyde; alpha-D-Glucose 6-phosphate; D-Sorbitol; D-Tagatose; D-Galactonate; alpha-D-Galactose; D-Tagatose 6-phosphate; D-Galactose 6-phosphate; N-Acetyl-D-galactosamine; 2-Dehydro-3-deoxy-D-galactonate; alpha-D-Galactosyl-(1->3)-1D-myo-inositol; 2-Dehydro-3-deoxy-6-phospho-D-galactonate; Stachyose; Galactitol; D-Galactosamine; D-Galactono-1,5-lactone; D-Galactono-1,4-lactone; UDP-alpha-D-galactofuranose; D-Tagatose 1,6-bisphosphate; Lactose 6'-phosphate; Melibiitol; Epimelibiose; 3-beta-D-Galactosyl-sn-glycerol; Melibiose; D-Gal alpha 1->6D-Gal alpha 1->6D-Glucose; Galactan; Galactitol 1-phosphate; N-Acetyl-D-galactosamine 6-phosphate; D-Galactosamine 6-phosphate

Modules complete in this genome
  Galactose degradation, Leloir pathway, galactose => alpha-D-glucose-1P (M00632)
  UDP-Gal biosynthesis, Gal => UDP-Gal (M00554)

Related pathways
  Glycolysis / Gluconeogenesis; Pentose phosphate pathway; Pentose and glucuronate interconversions; Fructose and mannose metabolism; Amino sugar and nucleotide sugar metabolism
